Gut microbiome atlas model msp_1253: Lysine biosynthesis
Organism: unclassified Clostridiales 2 (metagenomic species pangenome msp_1253)
9 reactions.
The model file names no subsystems; reactions are grouped by the subsystem or pathway that their identifiers have in BiGG, VMH, KEGG or MetaCyc, so a group may be only a fragment of its pathway.

1. N6-Acetyl-LL-2,6-diaminoheptanedioate amidohydrolase, EC 3.5.1.47
   H2O + N-acetyl-LL-2,6-diaminopimelate → Acetate + LL-2,6-Diaminopimelate  (cytosol)

2. N-Succinyl-LL-2,6-diaminoheptanedioate amidohydrolase, EC 3.5.1.18
   H2O + N-Succinyl-L-2,6-diaminopimelate ⇌ Succinate + LL-2,6-Diaminopimelate  (cytosol)

3. LL-2,6-Diaminoheptanedioate 2-epimerase, EC 5.1.1.7
   LL-2,6-Diaminopimelate ⇌ meso-2,6-Diaminopimelate  (cytosol)

4. UDP-N-acetylmuramoyl-L-alanyl-D-glutamate:meso-2,6-, EC 6.3.2.13
   ATP + meso-2,6-Diaminopimelate + UDP-N-acetylmuramoyl-L-alanyl-D-glutamate → ADP + Phosphate + H+ + UDP-N-acetylmuramoyl-L-alanyl-D-gamma-glutamyl-meso-2-6-diaminopimelate  (cytosol)

5. UDP-N-acetylmuramoyl-L-alanyl-D-glutamyl-meso-2,6-, EC 6.3.2.10, 6.3.2.15
   ATP + Ala-Ala + UDP-N-acetylmuramoyl-L-alanyl-D-gamma-glutamyl-meso-2-6-diaminopimelate → ADP + Phosphate + H+ + UDP-N-acetylmuramoyl-L-alanyl-D-glutamyl-6-carboxy-L-lysyl-D-alanyl- D-alanine  (cytosol)

6. 2,3,4,5-Tetrahydrodipicolinate:NAD+ oxidoreductase, EC 1.3.1.26
   NAD + tetrahydrodipicolinate ⇌ NADH + H+ + Dihydrodipicolinate  (cytosol)

7. 2,3,4,5-Tetrahydrodipicolinate:NADP+ oxidoreductase, EC 1.3.1.26
   NADP + tetrahydrodipicolinate ⇌ NADPH + H+ + Dihydrodipicolinate  (cytosol)

8. Acetyl-CoA:L-2,3,4,5-tetrahydrodipicolinate N2-acetyltransferase, EC 2.3.1.89
   H2O + Acetyl-CoA + tetrahydrodipicolinate ⇌ CoA + L-2-Acetamido-6-oxopimelate  (cytosol)

9. Acetyl-L,L-diaminopimelate aminotransferase, EC 2.6.1.-
   2-Oxoglutarate + N-acetyl-LL-2,6-diaminopimelate ⇌ L-Glutamate + L-2-Acetamido-6-oxopimelate  (cytosol)